Pentose and glucuronate interconversion in Acidaminobacter hydrogenoformans DSM 2784

Class: Carbohydrate metabolism. Proteins placed by automatic annotation (unreviewed entries).

Member: mannonate dehydratase (EC 4.2.1.8). Genes: uxuA (SAMN03080599_00279, A0A1G5RQZ9)
  D-mannonate = 2-dehydro-3-deoxy-D-gluconate + H2O [RHEA:20097]
